A KEGG organism pathway
Organism: Bradyrhizobium japonicum E109 (Prokaryotes > Bacteria > Alphaproteobacteria > Bradyrhizobium)
The steps and any description are KEGG's general ones. This genome's genes are matched to them by orthology.

Reaction sequence 1:
(1) alpha-D-Glucose => alpha-D-Glucose 6-phosphate. ATP + alpha-D-Glucose <=> ADP + alpha-D-Glucose 6-phosphate (R01786, EC 2.7.1.2). Catalysed by glucokinase: RN69_25025.
(2) alpha-D-Glucose 6-phosphate <=> D-Fructose 6-phosphate (R13199, EC 5.3.1.9). Catalysed by transaldolase / glucose-6-phosphate isomerase: RN69_12975.
(3) D-Fructose 6-phosphate => D-Fructose 1,6-bisphosphate. ATP + D-Fructose 6-phosphate <=> ADP + D-Fructose 1,6-bisphosphate (R00756, EC 2.7.1.11). Catalysed by ATP-dependent phosphofructokinase / diphosphate-dependent phosphofructokinase: RN69_33560.
(4) D-Fructose 1,6-bisphosphate <=> Glycerone phosphate + D-Glyceraldehyde 3-phosphate (R01068, EC 4.1.2.13). Catalysed by fructose 1,6-bisphosphate aldolase/phosphatase: RN69_33555; fructose-bisphosphate aldolase, class I: RN69_40200; fructose-bisphosphate aldolase, class II: RN69_35025, RN69_40195.
(5) Glycerone phosphate <=> D-Glyceraldehyde 3-phosphate. D-Glyceraldehyde 3-phosphate <=> Glycerone phosphate (R01015, EC 5.3.1.1). Catalysed by triosephosphate isomerase (TIM): RN69_23895.
(6) D-Glyceraldehyde 3-phosphate <=> 3-Phospho-D-glyceroyl phosphate. D-Glyceraldehyde 3-phosphate + Orthophosphate + NAD+ <=> 3-Phospho-D-glyceroyl phosphate + NADH + H+ (R01061, EC 1.2.1.12). Catalysed by glyceraldehyde 3-phosphate dehydrogenase (phosphorylating): gapA (RN69_40185).
(7) 3-Phospho-D-glyceroyl phosphate <=> 3-Phospho-D-glycerate. ATP + 3-Phospho-D-glycerate <=> ADP + 3-Phospho-D-glyceroyl phosphate (R01512, EC 2.7.2.3). Catalysed by phosphoglycerate kinase: pgk (RN69_40190).
(8) 3-Phospho-D-glycerate <=> 2-Phospho-D-glycerate. 2-Phospho-D-glycerate <=> 3-Phospho-D-glycerate (R01518, EC 5.4.2.11). Catalysed by 2,3-bisphosphoglycerate-dependent phosphoglycerate mutase: RN69_03230.
(9) 2-Phospho-D-glycerate <=> Phosphoenolpyruvate. 2-Phospho-D-glycerate <=> Phosphoenolpyruvate + H2O (R00658, EC 4.2.1.11). Catalysed by enolase 1/2/3: eno (RN69_23990).
(10) Phosphoenolpyruvate => Pyruvate. ATP + Pyruvate <=> ADP + Phosphoenolpyruvate (R00200, EC 2.7.1.40). Catalysed by pyruvate kinase: RN69_11145.

Reaction sequence 2:
(1) Oxaloacetate => Phosphoenolpyruvate. ATP + Oxaloacetate <=> ADP + Phosphoenolpyruvate + CO2 (R00341, EC 4.1.1.49). Catalysed by phosphoenolpyruvate carboxykinase (ATP): RN69_42130.
(2) Phosphoenolpyruvate <=> 2-Phospho-D-glycerate. Reaction R00658 (eno), as in step 9 of reaction sequence 1.
(3) 2-Phospho-D-glycerate <=> 3-Phospho-D-glycerate. Reaction R01518 (RN69_03230), as in step 8 of reaction sequence 1.
(4) 3-Phospho-D-glycerate <=> 3-Phospho-D-glyceroyl phosphate. Reaction R01512 (pgk), as in step 7 of reaction sequence 1.
(5) 3-Phospho-D-glyceroyl phosphate <=> D-Glyceraldehyde 3-phosphate. Reaction R01061 (gapA), as in step 6 of reaction sequence 1.
(6) D-Glyceraldehyde 3-phosphate <=> Glycerone phosphate. Reaction R01015 (RN69_23895), as in step 5 of reaction sequence 1.
(7) Glycerone phosphate + D-Glyceraldehyde 3-phosphate <=> D-Fructose 1,6-bisphosphate. Reaction R01068 (RN69_33555, RN69_40200, RN69_35025, RN69_40195), as in step 4 of reaction sequence 1.
(8) D-Fructose 1,6-bisphosphate => D-Fructose 6-phosphate. D-Fructose 1,6-bisphosphate + H2O <=> D-Fructose 6-phosphate + Orthophosphate (R00762, EC 3.1.3.11). Catalysed by fructose 1,6-bisphosphate aldolase/phosphatase: RN69_33555; fructose-1,6-bisphosphatase I: RN69_35040; fructose-1,6-bisphosphatase II / sedoheptulose-1,7-bisphosphatase: glpX (RN69_26400).

Reaction sequence 3:
(1) Pyruvate + Thiamin diphosphate => 2-(alpha-Hydroxyethyl)thiamine diphosphate. Pyruvate + Thiamin diphosphate <=> 2-(alpha-Hydroxyethyl)thiamine diphosphate + CO2 (R00014, EC 1.2.4.1). Catalysed by pyruvate dehydrogenase E1 component subunit alpha: RN69_24030; pyruvate dehydrogenase E1 component subunit beta: RN69_24035; pyruvate dehydrogenase E1 component: RN69_33710.
(2) 2-(alpha-Hydroxyethyl)thiamine diphosphate + Enzyme N6-(lipoyl)lysine <=> [Dihydrolipoyllysine-residue acetyltransferase] S-acetyldihydrolipoyllysine + Thiamin diphosphate (R03270, EC 1.2.4.1). Catalysed by pyruvate dehydrogenase E1 component subunit alpha: RN69_24030; pyruvate dehydrogenase E1 component subunit beta: RN69_24035; pyruvate dehydrogenase E1 component: RN69_33710.
(3) [Dihydrolipoyllysine-residue acetyltransferase] S-acetyldihydrolipoyllysine <=> Acetyl-CoA + Enzyme N6-(dihydrolipoyl)lysine. Acetyl-CoA + Enzyme N6-(dihydrolipoyl)lysine <=> CoA + [Dihydrolipoyllysine-residue acetyltransferase] S-acetyldihydrolipoyllysine (R02569, EC 2.3.1.12). Catalysed by pyruvate dehydrogenase E2 component (dihydrolipoyllysine-residue acetyltransferase): RN69_24050.
  Alternative to steps 1-3: Pyruvate => Acetyl-CoA. Pyruvate + CoA + NAD+ <=> Acetyl-CoA + CO2 + NADH + H+ (R00209, EC 1.2.1.104). Catalysed by pyruvate dehydrogenase E1 component subunit alpha: RN69_24030; pyruvate dehydrogenase E1 component subunit beta: RN69_24035; pyruvate dehydrogenase E1 component: RN69_33710; dihydrolipoyl dehydrogenase: RN69_24060, RN69_02025; pyruvate dehydrogenase E2 component (dihydrolipoyllysine-residue acetyltransferase): RN69_24050. Alternatively: 2 Reduced ferredoxin + Acetyl-CoA + CO2 + 2 H+ <=> 2 Oxidized ferredoxin + Pyruvate + CoA (R01196, EC 1.2.7.11). Catalysed by 2-oxoglutarate/2-oxoacid ferredoxin oxidoreductase subunit alpha: RN69_13055; 2-oxoglutarate/2-oxoacid ferredoxin oxidoreductase subunit beta: RN69_13050.
(4) Enzyme N6-(dihydrolipoyl)lysine <=> Enzyme N6-(lipoyl)lysine. Enzyme N6-(dihydrolipoyl)lysine + NAD+ <=> Enzyme N6-(lipoyl)lysine + NADH + H+ (R07618, EC 1.8.1.4). Catalysed by dihydrolipoyl dehydrogenase: RN69_24060, RN69_02025.

Further reactions:
  alpha-D-Glucose <=> beta-D-Glucose (R01602, EC 5.1.3.3). Catalysed by aldose 1-epimerase: RN69_31730.
  beta-D-Glucose => beta-D-Glucose 6-phosphate. ATP + beta-D-Glucose <=> ADP + beta-D-Glucose 6-phosphate (R01600, EC 2.7.1.2). Catalysed by glucokinase: RN69_25025.
  alpha-D-Glucose 6-phosphate <=> beta-D-Glucose 6-phosphate (R02739, EC 5.3.1.9). Catalysed by transaldolase / glucose-6-phosphate isomerase: RN69_12975.
  alpha-D-Glucose 6-phosphate <=> beta-D-Fructose 6-phosphate (R02740, EC 5.3.1.9). Catalysed by transaldolase / glucose-6-phosphate isomerase: RN69_12975.
  D-Fructose 6-phosphate <=> D-Fructose 1,6-bisphosphate. Diphosphate + D-Fructose 6-phosphate <=> Orthophosphate + D-Fructose 1,6-bisphosphate (R00764, EC 2.7.1.90). Catalysed by ATP-dependent phosphofructokinase / diphosphate-dependent phosphofructokinase: RN69_33560.
  Pyruvate <=> Phosphoenolpyruvate. ATP + Pyruvate + Orthophosphate <=> AMP + Phosphoenolpyruvate + Diphosphate (R00206, EC 2.7.9.1). Catalysed by pyruvate, orthophosphate dikinase: RN69_35315.
  Acetyl-CoA => Acetate. ATP + Acetate + CoA <=> ADP + Acetyl-CoA + Orthophosphate (R00229, EC 6.2.1.13). Catalysed by acetate---CoA ligase (ADP-forming): RN69_06050.
  Acetate => Acetyl-CoA. ATP + Acetate + CoA <=> AMP + Diphosphate + Acetyl-CoA (R00235, EC 6.2.1.1). Catalysed by acetyl-CoA synthetase: RN69_02660, RN69_28485, RN69_09560.
  Acetaldehyde <=> Acetate. Acetaldehyde + NAD+ + H2O <=> Acetate + NADH + H+ (R00710, EC 1.2.1.3). Catalysed by aldehyde dehydrogenase (NAD+): RN69_08340, RN69_29485, RN69_19165, RN69_33705.
  Acetaldehyde <=> Acetate. Acetaldehyde + NADP+ + H2O <=> Acetate + NADPH + H+ (R00711, EC 1.2.1.-). Catalysed by aldehyde dehydrogenase: RN69_24020.
  Ethanol <=> Acetaldehyde. Ethanol + NAD+ <=> Acetaldehyde + NADH + H+ (R00754, EC 1.1.1.1). Catalysed by S-(hydroxymethyl)glutathione dehydrogenase / alcohol dehydrogenase: RN69_16910, RN69_41460; alcohol dehydrogenase, propanol-preferring: RN69_33905, RN69_19795, RN69_27680.
  D-Glucose 1-phosphate => alpha-D-Glucose. D-Glucose 1-phosphate + H2O <=> alpha-D-Glucose + Orthophosphate (R00947, EC 3.1.3.10). Catalysed by glucose-1-phosphatase: RN69_07195, RN69_23830.
  D-Glucose 1-phosphate <=> alpha-D-Glucose 6-phosphate (R00959, EC 5.4.2.2). Catalysed by phosphoglucomutase: RN69_36115; phosphomannomutase / phosphoglucomutase: RN69_05815.
  Ethanol <=> Acetaldehyde. Ethanol + 2 Ferricytochrome c <=> 2 Ferrocytochrome c + Acetaldehyde + 2 H+ (R05198, EC 1.1.2.8). Catalysed by alcohol dehydrogenase (cytochrome c): RN69_16885, RN69_16955.

Compounds on the reference map, across all species:
Pyruvate; Acetyl-CoA; D-Glucose; Acetate; Oxaloacetate; Thiamin diphosphate; Phosphoenolpyruvate; Acetaldehyde; D-Fructose 6-phosphate; D-Glucose 1-phosphate; Glycerone phosphate; D-Glyceraldehyde 3-phosphate; (S)-Lactate; 3-Phospho-D-glycerate; beta-D-Glucose; 3-Phospho-D-glyceroyl phosphate; alpha-D-Glucose; D-Fructose 1,6-bisphosphate; Ethanol; 2-Phospho-D-glycerate; alpha-D-Glucose 6-phosphate; 2,3-Bisphospho-D-glycerate; beta-D-Glucose 6-phosphate; Salicin; 2-(alpha-Hydroxyethyl)thiamine diphosphate; Arbutin; Arbutin 6-phosphate; Salicin 6-phosphate; Enzyme N6-(lipoyl)lysine; Enzyme N6-(dihydrolipoyl)lysine; [Dihydrolipoyllysine-residue acetyltransferase] S-acetyldihydrolipoyllysine

The pathway described above: Glycolysis / Gluconeogenesis - Bradyrhizobium japonicum E109
KEGG pathway bjp00010
Class: Metabolism > Carbohydrate metabolism

Glycolysis is the process of converting glucose into pyruvate and generating small amounts of ATP (energy) and NADH (reducing power). It is a central pathway that produces important precursor metabolites: six-carbon compounds of glucose-6P and fructose-6P and three-carbon compounds of glycerone-P, glyceraldehyde-3P, glycerate-3P, phosphoenolpyruvate, and pyruvate. Acetyl-CoA, another important precursor metabolite, is produced by oxidative decarboxylation of pyruvate. When the enzyme genes of this pathway are examined in completely sequenced genomes, the reaction steps of three-carbon compounds from glycerone-P to pyruvate form a conserved core module, which is found in almost all organisms and which sometimes contains operon structures in bacterial genomes. Gluconeogenesis is a synthesis pathway of glucose from noncarbohydrate precursors. It is essentially a reversal of glycolysis with minor variations of alternative paths.

Modules complete in this genome:
  Glycolysis, core module involving three-carbon compounds (M00002)
  Gluconeogenesis, oxaloacetate => fructose-6P (M00003)
  Glycolysis (Embden-Meyerhof pathway), glucose => pyruvate (M00001)
  Pyruvate oxidation, pyruvate => acetyl-CoA (M00307)

Related pathways:
  Citrate cycle (TCA cycle); Pentose phosphate pathway; Starch and sucrose metabolism; Pyruvate metabolism; Propanoate metabolism; Carbon fixation by Calvin cycle
